Organism: Alteromonas mediterranea DE. Proteins placed by automatic annotation (unreviewed entries).

Sub-pathway: malonyl-CoA from acetyl-CoA
Step 1 of 1: biotin carboxylase (EC 6.3.4.14). Genes: MADE_1019665 (F2GAU1)
  N(6)-biotinyl-L-lysyl-[protein] + hydrogencarbonate + ATP = N(6)-carboxybiotinyl-L-lysyl-[protein] + ADP + phosphate + H(+) [RHEA:13501]
Step 1 of 1: acetyl-CoA carboxytransferase (EC 2.1.3.15). Genes: accA (MADE_1005395, F2G291)
  N(6)-carboxybiotinyl-L-lysyl-[protein] + acetyl-CoA = N(6)-biotinyl-L-lysyl-[protein] + malonyl-CoA [RHEA:54728]

Pathway: malonyl-CoA biosynthesis (lipid metabolism) in Alteromonas mediterranea DE.
